A KEGG organism pathway
Organism: Nocardia otitidiscaviarum (Prokaryotes > Bacteria > Actinomycetota > Nocardia)
Derived from the reference map by orthology, which does not show that the pathway is active here.

Interactions and regulation (reference wiring, genes placed by orthology):
- Key: -> activation, -| inhibition, => induced expression, =| repressed expression, --- binding, -+- dissociation, ..> indirect effect, -/- lost interaction, ... state change.
- ptsP/FOH10_15170 [ptsI] -> FOH10_15150 [ptsH]/FOH10_16730 [ptsH] (phosphorylation)
- FOH10_15150 [ptsH]/FOH10_16730 [ptsH] -> FOH10_16745 [crr]; FOH10_16735 [nagE]; FOH10_13595 [mtlA] (phosphorylation)
- FOH10_16745 [crr] is linked to D-Glucose 6-phosphate (relation type not given)
- FOH10_16735 [nagE] is linked to N-Acetyl-D-glucosamine 6-phosphate (relation type not given)
- FOH10_16745 [crr] is linked to Maltose 6'-phosphate/D-Glucose 6-phosphate (relation type not given)
- FOH10_16745 [crr] is linked to Arbutin 6-phosphate/Salicin 6-phosphate/6-Phospho-beta-D-glucosyl-(1,4)-D-glucose (relation type not given)
- FOH10_16745 [crr] is linked to N-Acetylmuramic acid 6-phosphate (relation type not given)
- FOH10_16745 [crr] is linked to alpha,alpha'-Trehalose 6-phosphate (relation type not given)
- FOH10_13595 [mtlA] is linked to D-Mannitol 1-phosphate (relation type not given)
- ptsP/FOH10_15170 [ptsI] -> ptsP/FOH10_15150 [ptsH]/FOH10_16730 [ptsH] (phosphorylation)
- ptsP/FOH10_15150 [ptsH]/FOH10_16730 [ptsH] -> FOH10_15155 [fruA] (phosphorylation)
- D-Glucose is linked to FOH10_16745 [crr] (relation type not given)
- FOH10_15160 [fruK] is linked to beta-D-Fructose 1,6-bisphosphate (relation type not given)
- N-Acetyl-D-glucosamine is linked to FOH10_16735 [nagE] (relation type not given)
- Maltose/D-Glucose is linked to FOH10_16745 [crr] (relation type not given)
- Arbutin/Salicin/Cellobiose is linked to FOH10_16745 [crr] (relation type not given)
- alpha,alpha-Trehalose is linked to FOH10_16745 [crr] (relation type not given)
- N-Acetylmuramate is linked to FOH10_16745 [crr] (relation type not given)
- Mannitol is linked to FOH10_13595 [mtlA] (relation type not given)

Genes:
- FOH10_15170: phosphoenolpyruvate--protein phosphotransferase [K08483; EC 2.7.3.9]
- ptsP (FOH10_16725): phosphoenolpyruvate--protein phosphotransferase [K08483; EC 2.7.3.9]
- FOH10_15150: HPr family phosphocarrier protein [K02784]
- FOH10_16730: HPr family phosphocarrier protein [K02784]
- FOH10_16745: PTS glucose transporter subunit IIA [K02777; EC 2.7.1.-]
- FOH10_16735: PTS N-acetylglucosamine transporter subunit IIBC [K02804; EC 2.7.1.193]
- FOH10_13595: PTS mannitol transporter subunit IICBA [K02800; EC 2.7.1.197]
- ptsP (FOH10_14160): phosphoenolpyruvate--protein phosphotransferase [K23993; EC 2.7.3.9, 2.7.1.202]
- FOH10_15155: hypothetical protein [K02770; EC 2.7.1.202]
- FOH10_15160: 1-phosphofructokinase family hexose kinase [K00882; EC 2.7.1.56]

The pathway described above: Phosphotransferase system (PTS) - Nocardia otitidiscaviarum
KEGG pathway nod02060
Class: Environmental Information Processing > Membrane transport

The phosphoenolpyruvate (PEP)-dependent phosphotransferase system (PTS) is a major mechanism used by bacteria for uptake of carbohydrates, particularly hexoses, hexitols, and disaccharides, where the source of energy is from PEP. The PTS consists of two general components, enzyme I (EI) and histidine phosphocarrier protein (HPr), and of membrane-bound sugar specific permeases (enzymes II). Each enzyme II (EII) complex consists of one or two hydrophobic integral membrane domains (domains C and D) and two hydrophilic domains (domains A and B). EII complexes may exist as distinct proteins or as a single multidomain protein. The PTS catalyzes the uptake of carbohydrates and their conversion into their respective phosphoesters during transport. There are four successive phosphoryl transfers in the PTS. Initial autophosphorylation of EI, using PEP as a substrate, is followed by transfer of the phosphoryl group from EI to HPr. EIIA catalyzes the self-phosphoryl transfer from HPr after which the phosphoryl group is transferred to histidine or cysteine residues of EIIB. The sugar is transported through the membrane-bound EIIC and is phosphorylated by the appropriate sugar-specific EIIB.
